L-alanine degradation via transaminase pathway in Citrus unshiu

Class: Amino-acid degradation. Proteins placed by automatic annotation (unreviewed entries).

Other members. Genes: CUMW_201110 (A0A2H5Q6R6)
